A KEGG organism pathway
Organism: Heyndrickxia oleronia (Prokaryotes > Bacteria > Bacilli > Heyndrickxia)
The steps and any description are KEGG's general ones. This genome's genes are matched to them by orthology.

## Reactions
1-Hydroxymethylnaphthalene => 1-Naphthaldehyde. 1-Hydroxymethylnaphthalene + NAD+ <=> 1-Naphthaldehyde + NADH + H+ (R06917, EC 1.1.1.1). Catalysed by alcohol dehydrogenase: I5818_20425; S-(hydroxymethyl)glutathione dehydrogenase / alcohol dehydrogenase: I5818_03255.
(2-Naphthyl)methanol => 2-Naphthaldehyde. (2-Naphthyl)methanol + NAD+ <=> 2-Naphthaldehyde + NADH + H+ (R06927, EC 1.1.1.1). Catalysed by alcohol dehydrogenase: I5818_20425; S-(hydroxymethyl)glutathione dehydrogenase / alcohol dehydrogenase: I5818_03255.

Name of this pathway: Naphthalene degradation - Heyndrickxia oleronia
KEGG pathway bou00626
Class: Metabolism > Xenobiotics biodegradation and metabolism
